Regulation of lemma joint development and leaf angle by cytokinin

Organism: Oryza glumaepatula
Source: Plant Reactome R-OGU-9828944; GO: gravitropism (GO:0009630)

Inferred computationally, by protein orthology, from the curated rice pathway; names of forms and residue numbers follow that pathway's proteins.

Part of: Shoot gravitropism: development, growth, and architecture of shoot in response to gravity

Steps (the source gives no order):

Step 1. Degradation of isopentenyladenine
Equation: H+ + H2O + FAD + isopentenyladenine -> FADH2 + 3-methyl-2-butenal + Adenine
Compartment: endoplasmic reticulum lumen
Catalysed by: CKX3 (OGLUM10G13450), cytokinin dehydrogenase activity (EC 1.5.99.12)
Where:
  isopentenyladenine = N(6)-dimethylallyladenine
  3-methyl-2-butenal = 3-methylbut-2-enal

Step 2. Degradation of trans-zeatin
Equation: H+ + H2O + FAD + trans-zeatin -> FADH2 + Adenine + 3-methyl-4-trans-hydroxy-2-butenal
Compartment: endoplasmic reticulum lumen

Step 3. Degradation of trans-zeatin riboside
Equation: H+ + H2O + FAD + trans-zeatin riboside -> FADH2 + adenosine + 3-methyl-4-trans-hydroxy-2-butenal
Compartment: endoplasmic reticulum lumen
Where:
  trans-zeatin riboside = 9-ribosyl-trans-zeatin

Members (1): OGLUM10G13450